Organism: Brassica rapa
Source: MapMan bin assignment (PLAZA 5.0)

Genes assigned to this bin (2):
- BraA03t12214Z
- BraA09t38117Z

MapMan bin: Protein biosynthesis > ribosome biogenesis > small ribosomal subunit (SSU) > SSU processome > pre-40S ribosomal subunit nuclear assembly > assembly factor (Rrp9/YAO1)
Identifier: 17.1.3.2.1.8
Parent bin: Protein biosynthesis > ribosome biogenesis > small ribosomal subunit (SSU) > SSU processome > pre-40S ribosomal subunit nuclear assembly
